Phytohormone action > salicylic acid > conjugation and degradation > salicylic acid 3-hydroxylase (DLO)
Miscanthus sinensis, MapMan bin assignment (PLAZA 5.0)

Identifier: 11.8.3.4
Parent bin: Phytohormone action > salicylic acid > conjugation and degradation

Genes assigned to this bin (1):
- Misin11G186900
